AGORA2 Coprobacillus sp 29 1: Valine, leucine, and isoleucine metabolism
Organism: Coprobacillus sp 29 1
21 reactions and 13 genes.

1. dihydroxy-acid dehydratase (2,3-dihydroxy-3-methylbutanoate), EC 4.2.1.9
   (R)-2,3-Dihydroxy-3-methylbutanoate → 3-methyl-2-oxobutanoate + H2O  (cytosol)
   Genes: 469596.3.128.peg or 469596.3.3028.peg

2. 3-methyl-2-oxobutanoate synthase, EC 2.3.3.13, 4.1.3.12
   3-Carboxy-3-hydroxy-4-methylpentanoate + CoA + H+ ⇌ 3-methyl-2-oxobutanoate + Acetyl-CoA + H2O  (cytosol)
   Genes: 469596.3.3034.peg

3. Valine Transaminase, EC 2.6.1.42, 2.6.1.6
   2-Oxoglutarate + L-valine ⇌ 3-methyl-2-oxobutanoate + L-glutamate  (cytosol)
   Genes: 469596.3.2840_18.peg

4. Isoleucine Transaminase, EC 2.6.1.42
   2-Oxoglutarate + L-isoleucine ⇌ 3-methyl-2-oxopentanoate + L-glutamate  (cytosol)
   Genes: 469596.3.2840_18.peg

5. Leucine Transaminase, EC 2.6.1.42, 2.6.1.6, 2.6.1.67
   2-Oxoglutarate + L-leucine ⇌ 4-methyl-2-oxopentanoate + L-glutamate  (cytosol)
   Genes: 469596.3.2840_18.peg

6. (2R,3S)-3-methylmalate:NAD+ oxidoreductase
   D-erythro-3-Methylmalate + NAD+ → 2-Oxobutanoate + CO2 + NADH  (cytosol)
   Genes: 469596.3.3029.peg

7. (S)-2-Aceto-2-hydroxybutanoate pyruvate-lyase (carboxylating), EC 2.2.1.6
   2-Oxobutanoate + Hydroxy ethyl Thiamin diphosphate ⇌ (S)-2-Aceto-2-hydroxybutanoate + Thiamine diphosphate  (cytosol)
   Genes: 469596.3.3027_6.peg or 469596.3.3033_7.peg

8. (S)-2-Aceto-2-hydroxybutanoate isomerase, EC 1.1.1.86, 5.4.99.3
   (S)-2-Aceto-2-hydroxybutanoate ⇌ (R)-3-Hydroxy-3-methyl-2-oxopentanoate  (cytosol)
   Genes: 469596.3.peg.3032

9. (R)-2,3-Dihydroxy-3-methylpentanoate:NADP+ oxidoreductase, EC 1.1.1.86
   (R)-2,3-Dihydroxy-3-methylpentanoate + NADP+ ⇌ (R)-3-Hydroxy-3-methyl-2-oxopentanoate + H+ + NADPH  (cytosol)
   Genes: 469596.3.peg.3032

10. ketol-acid reductoisomerase (2-Acetolactate), EC 1.1.1.86
   (S)-2-Aceto-2-hydroxybutanoate + H+ + NADPH ⇌ (R)-2,3-Dihydroxy-3-methylpentanoate + NADP+  (cytosol)
   Genes: 469596.3.3032.peg

11. Dihydroxy-acid dehydratase (2,3-dihydroxy-3-methylpentanoate), EC 4.2.1.9
   (R)-2,3-Dihydroxy-3-methylpentanoate → 3-methyl-2-oxopentanoate + H2O  (cytosol)
   Genes: 469596.3.128.peg or 469596.3.3028.peg

12. pyruvatethiamin diphosphate acetaldehydetransferase, EC 2.2.1.6
   H+ + Pyruvate + Thiamine diphosphate → CO2 + Hydroxy ethyl Thiamin diphosphate  (cytosol)
   Genes: 469596.3.peg.3027 and 469596.3.peg.3033

13. 2-Acetolactate pyruvate-lyase (carboxylating), EC 2.2.1.6
   (S)-2-Acetolactate + Thiamine diphosphate ⇌ Hydroxy ethyl Thiamin diphosphate + Pyruvate  (cytosol)
   Genes: 469596.3.3027_6.peg or 469596.3.3033_7.peg

14. 3-isopropylmalate dehydrogenase (EC 1.1.1.85)
   3-Carboxy-2-hydroxy-4-methylpentanoate + NAD+ ⇌ 3-Carboxy-4-methyl-2-oxopentanoate + H+ + NADH  (cytosol)
   Genes: 469596.3.3029.peg

15. 2-Oxo-4-methyl-3-carboxypentanoate decarboxylation, EC 1.1.1.85
   3-Carboxy-4-methyl-2-oxopentanoate + H+ → 4-methyl-2-oxopentanoate + CO2  (cytosol)

16. 3-isopropylmalate dehydratase, EC 4.2.1.33
   3-Carboxy-2-hydroxy-4-methylpentanoate ⇌ 2-Isopropylmaleate + H2O  (cytosol)
   Genes: 469596.3.3030_16.peg or 469596.3.3031_15.peg

17. 2-isopropylmalate hydratase, EC 4.2.1.33
   2-Isopropylmaleate + H2O ⇌ 3-Carboxy-3-hydroxy-4-methylpentanoate  (cytosol)
   Genes: 469596.3.3030_16.peg or 469596.3.3031_15.peg

18. ketol-acid reductoisomerase (2,3-dihydroxy-3-methylbutanoate), EC 1.1.1.86
   (R)-2,3-Dihydroxy-3-methylbutanoate + NADP+ ⇌ (S)-2-Acetolactate + H+ + NADPH  (cytosol)
   Genes: 469596.3.3032.peg

19. (S)-2-Acetolactate isomerase, EC 5.4.99.3, 1.1.1.86
   (S)-2-Acetolactate ⇌ 2-Oxo-3-hydroxyisovalerate  (cytosol)
   Genes: 469596.3.3032.peg

20. ketol-acid reductoisomerase (2,3-dihydroxy-3-methylbutanoate), EC 1.1.1.86
   (R)-2,3-Dihydroxy-3-methylbutanoate + NADP+ ⇌ 2-Oxo-3-hydroxyisovalerate + H+ + NADPH  (cytosol)
   Genes: 469596.3.3032.peg

21. Valine oxidation by gut bacteria
   4 H2O + 5 L-valine → CO2 + H+ + 6 Isobutyrate, 2-Methylpropanoate + 5 Ammonium  (cytosol)